Nucleotide-sugar metabolism in Enterococcus phoeniculicola ATCC BAA-412

Class: Carbohydrate metabolism. Proteins placed by automatic annotation (unreviewed entries).

Member: UTP--glucose-1-phosphate uridylyltransferase (EC 2.7.7.9). Genes: UC3_02492 (R3TL15), UC3_01710 (R3WQH8)
  alpha-D-glucose 1-phosphate + UTP + H(+) = UDP-alpha-D-glucose + diphosphate [RHEA:19889]
